# RNA biosynthesis > transcriptional regulation > C2C2 transcription factor superfamily > GATA trancription factor families > transcription factor (A/B-GATA)

Organism: Ceratophyllum demersum
Source: MapMan bin assignment (PLAZA 5.0)

Genes assigned to this bin (29):
CDE11G0437, CDE04G0876, CDE05G3443, CDE06G0460, CDE09G1446, CDE11G0785, CDE08G0959, CDE08G1037, CDE07G1177, CDE09G0531, CDE05G0282, CDE02G0874, CDE05G3248, CDE02G3364, CDE02G0260, CDE07G2003, CDE02G2328, CDE07G1864, CDE11G0850, CDE07G1486, CDE05G2605, CDE11G1171, CDE01G0054, CDE02G0664, CDE05G2735,
CDE05G2491, CDE11G1188, CDE04G1976, CDE06G0020

Identifier: 15.5.1.3.1
Parent bin: RNA biosynthesis > transcriptional regulation > C2C2 transcription factor superfamily > GATA trancription factor families
